Fatty acid beta-oxidation in Corynebacterium lactis RW2-5

Class: Lipid metabolism. Proteins placed by automatic annotation (unreviewed entries).

Member: 3-hydroxyacyl-CoA dehydrogenase (EC 1.1.1.35). Genes: CLAC_11665 (A0A0K2H2F1)
  a (3S)-3-hydroxyacyl-CoA + NAD(+) = a 3-oxoacyl-CoA + NADH + H(+) [RHEA:22432]
